RNA polymerase in Verrucomicrobium spinosum DSM 4136 JCM 18804

Genome GCF_000172155.1 (Verrucomicrobiota); 6 of 16 orthologous groups present.

- RpoA, DNA-directed RNA polymerase, alpha subunit/40 kD subunit (COG0202): VSP_RS11000 (WP_009960622.1, 371 aa)
- RpoB, DNA-directed RNA polymerase, beta subunit/140 kD subunit (COG0085): VSP_RS27060 (WP_009964682.1, 1282 aa)
- RpoC, DNA-directed RNA polymerase, beta' subunit/160 kD subunit (COG0086): VSP_RS27055 (WP_009964681.1, 1376 aa)
- RpoD, DNA-directed RNA polymerase, sigma subunit (sigma70/sigma32) (COG0568): VSP_RS00610 (WP_009958032.1, 298 aa)
- RpoE, DNA-directed RNA polymerase specialized sigma subunit, sigma24 family (COG1595): VSP_RS01175 (WP_009958166.1, 180 aa), VSP_RS07130 (WP_009959682.1, 218 aa), VSP_RS07290 (WP_009959723.1, 185 aa), VSP_RS10190 (WP_232289561.1, 237 aa), VSP_RS12005 (WP_009960862.1, 190 aa), VSP_RS14035 (WP_157210897.1, 226 aa), VSP_RS15075 (WP_009961629.1, 203 aa), VSP_RS15750 (WP_232289571.1, 223 aa), VSP_RS16485 (WP_009962042.1, 177 aa), VSP_RS16505 (WP_009962046.1, 181 aa), VSP_RS18230 (WP_053332354.1, 188 aa), VSP_RS18245 (WP_232289492.1, 175 aa), VSP_RS19395 (WP_009962771.1, 197 aa), VSP_RS19610 (WP_009962824.1, 191 aa), VSP_RS19745 (WP_053332359.1, 173 aa), VSP_RS20025 (WP_156345590.1, 196 aa), VSP_RS20700 (WP_009963085.1, 214 aa), VSP_RS21350 (WP_029190647.1, 177 aa), VSP_RS23125 (WP_009963674.1, 204 aa), VSP_RS25595 (WP_009964288.1, 174 aa), VSP_RS25685 (WP_009964310.1, 186 aa), VSP_RS26565 (WP_009964548.1, 182 aa), VSP_RS27035 (WP_009964676.1, 260 aa), VSP_RS28410 (WP_009965002.1, 219 aa), VSP_RS30460 (WP_009965492.1, 206 aa), VSP_RS30705 (WP_009965563.1, 178 aa), VSP_RS31640 (WP_009965786.1, 170 aa), VSP_RS32705 (WP_009966066.1, 202 aa), VSP_RS33480 (WP_009958448.1, 207 aa), VSP_RS33765 (WP_009958891.1, 251 aa), VSP_RS34160 (WP_009959525.1, 177 aa), VSP_RS34895 (WP_009960598.1, 191 aa), VSP_RS35420 (WP_009961393.1, 185 aa), VSP_RS35955 (WP_009962233.1, 193 aa), VSP_RS37680 (WP_009964732.1, 208 aa), VSP_RS37810 (WP_009965013.1, 194 aa), VSP_RS38045 (WP_198141259.1, 214 aa), VSP_RS38055 (WP_009965380.1, 168 aa), VSP_RS38070 (WP_009965395.1, 192 aa), VSP_RS38435 (WP_009965836.1, 247 aa)
- RpoN, DNA-directed RNA polymerase specialized sigma subunit, sigma54 homolog (COG1508): VSP_RS14335 (WP_009961414.1, 466 aa)
Not found in this genome: RpoE (COG3343), RpoEps (COG5503), RpoF (COG1460), RpoZ (COG1758), FliA (COG1191), RPB5 (COG2012), RPB7 (COG1095), RPB9 (COG1594), RPB11 (COG1761), RPC10 (COG1996)
